MapMan bin: Cell cycle organisation > cell cycle control > cyclin-dependent regulation > cyclin-dependent protein kinase inhibitor activities > inhibitor (SIM)
Species: Beta vulgaris
Database: MapMan bin assignment (PLAZA 5.0)
Identifier: 13.1.1.3.2
Parent bin: Cell cycle organisation > cell cycle control > cyclin-dependent regulation > cyclin-dependent protein kinase inhibitor activities

Genes assigned to this bin (6):
EL10As1g23034, EL10Ac7g16049, EL10Ac8g19472, EL10Ac4g10246, EL10Ac2g04727, EL10Ac6g15481
